MapMan bin: Amino acid metabolism > glutamate group amino acid biosynthesis > histidine > imidazoleglycerol-phosphate synthase
Species: Spirodela polyrhiza
Database: MapMan bin assignment (MapMan store resource 545)
Identifier: 4.1.2.5
Parent bin: Amino acid metabolism > glutamate group amino acid biosynthesis > histidine

Genes assigned to this bin (1):
- spipo20g0006900
